Organism: Coturnix japonica. Proteins placed by automatic annotation (unreviewed entries).

Sub-pathway: L-asparagine from L-aspartate (L-Gln route)
Step 1 of 1: asparagine synthase (glutamine-hydrolyzing) (EC 6.3.5.4). Genes: ASNS (A0A8C2YB46)
  L-aspartate + L-glutamine + ATP + H2O = L-asparagine + L-glutamate + AMP + diphosphate + H(+) [RHEA:12228]

Pathway: L-asparagine biosynthesis (amino-acid biosynthesis) in Coturnix japonica.
